A KEGG organism pathway
Organism: Peribacillus butanolivorans (Prokaryotes > Bacteria > Bacilli > Peribacillus)
Genes are placed on KEGG's reference pathway by orthology. The organism may not use every step.

Genes
* DTO10_08770: 16S ribosomal RNA [K01977]
* DTO10_11760: 16S ribosomal RNA [K01977]
* DTO10_11860: 16S ribosomal RNA [K01977]
* DTO10_12185: 16S ribosomal RNA [K01977]
* DTO10_12645: 16S ribosomal RNA [K01977]
* DTO10_13025: 16S ribosomal RNA [K01977]
* DTO10_13050: 16S ribosomal RNA [K01977]
* DTO10_13285: 16S ribosomal RNA [K01977]
* DTO10_13675: 16S ribosomal RNA [K01977]
* DTO10_13690: 16S ribosomal RNA [K01977]
* DTO10_13735: 16S ribosomal RNA [K01977]
* DTO10_15300: 16S ribosomal RNA [K01977]
* DTO10_08765: 23S ribosomal RNA [K01980]
* DTO10_11775: 23S ribosomal RNA [K01980]
* DTO10_11875: 23S ribosomal RNA [K01980]
* DTO10_12190: 23S ribosomal RNA [K01980]
* DTO10_12650: 23S ribosomal RNA [K01980]
* DTO10_13030: 23S ribosomal RNA [K01980]
* DTO10_13055: 23S ribosomal RNA [K01980]
* DTO10_13290: 23S ribosomal RNA [K01980]
* DTO10_13680: 23S ribosomal RNA [K01980]
* DTO10_13695: 23S ribosomal RNA [K01980]
* DTO10_13740: 23S ribosomal RNA [K01980]
* DTO10_15305: 23S ribosomal RNA [K01980]
* rrf (DTO10_08760): 5S ribosomal RNA [K01985]
* rrf (DTO10_11780): 5S ribosomal RNA [K01985]
* rrf (DTO10_11880): 5S ribosomal RNA [K01985]
* rrf (DTO10_12195): 5S ribosomal RNA [K01985]
* rrf (DTO10_12655): 5S ribosomal RNA [K01985]
* rrf (DTO10_13035): 5S ribosomal RNA [K01985]
* rrf (DTO10_13060): 5S ribosomal RNA [K01985]
* rrf (DTO10_13295): 5S ribosomal RNA [K01985]
* rrf (DTO10_13685): 5S ribosomal RNA [K01985]
* rrf (DTO10_13700): 5S ribosomal RNA [K01985]
* rrf (DTO10_13745): 5S ribosomal RNA [K01985]
* rrf (DTO10_15310): 5S ribosomal RNA [K01985]
* DTO10_21600: hypothetical protein [K02951]
* DTO10_02395: 30S ribosomal protein S1 [K02945]
* rpsB (DTO10_20735): 30S ribosomal protein S2 [K02967]
* DTO10_12390: 30S ribosomal protein S3 [K02982]
* DTO10_05300: 30S ribosomal protein S4 [K02986]
* DTO10_12445: 30S ribosomal protein S5 [K02988]
* DTO10_11640: 30S ribosomal protein S6 [K02990]
* DTO10_12340: 30S ribosomal protein S7 [K02992]
* DTO10_12430: 30S ribosomal protein S8 [K02994]
* DTO10_12525: 30S ribosomal protein S9 [K02996]
* DTO10_12355: 30S ribosomal protein S10 [K02946]
* DTO10_12485: 30S ribosomal protein S11 [K02948]
* DTO10_12335: 30S ribosomal protein S12 [K02950]
* DTO10_12480: 30S ribosomal protein S13 [K02952]
* DTO10_08985: 30S ribosomal protein S14 [K02954]
* DTO10_12425: type Z 30S ribosomal protein S14 [K02954]
* DTO10_20830: 30S ribosomal protein S15 [K02956]
* DTO10_20445: 30S ribosomal protein S16 [K02959]
* DTO10_12405: 30S ribosomal protein S17 [K02961]
* rpsR (DTO10_11630): 30S ribosomal protein S18 [K02963]
* DTO10_12380: 30S ribosomal protein S19 [K02965]
* DTO10_03610: 30S ribosomal protein S20 [K02968]
* DTO10_03535: 30S ribosomal protein S21 [K02970]
* DTO10_12300: 50S ribosomal protein L1 [K02863]
* DTO10_12375: 50S ribosomal protein L2 [K02886]
* DTO10_12360: 50S ribosomal protein L3 [K02906]
* DTO10_12365: 50S ribosomal protein L4 [K02926]
* DTO10_12420: 50S ribosomal protein L5 [K02931]
* DTO10_12435: 50S ribosomal protein L6 [K02933]
* DTO10_12330: 50S ribosomal protein L7ae-like protein [K07590]
* DTO10_11615: 50S ribosomal protein L9 [K02939]
* DTO10_12305: 50S ribosomal protein L10 [K02864]
* rplK (DTO10_12295): 50S ribosomal protein L11 [K02867]
* DTO10_12310: 50S ribosomal protein L7/L12 [K02935]
* DTO10_12520: 50S ribosomal protein L13 [K02871]
* DTO10_12410: 50S ribosomal protein L14 [K02874]
* DTO10_12455: 50S ribosomal protein L15 [K02876]
* DTO10_12395: 50S ribosomal protein L16 [K02878]
* rplQ (DTO10_12495): 50S ribosomal protein L17 [K02879]
* DTO10_12440: 50S ribosomal protein L18 [K02881]
* DTO10_20470: 50S ribosomal protein L19 [K02884]
* DTO10_04935: 50S ribosomal protein L20 [K02887]
* rplU (DTO10_04385): 50S ribosomal protein L21 [K02888]
* rplV (DTO10_12385): 50S ribosomal protein L22 [K02890]
* DTO10_12370: 50S ribosomal protein L23 [K02892]
* DTO10_12415: 50S ribosomal protein L24 [K02895]
* DTO10_12035: 50S ribosomal protein L25/general stress protein Ctc [K02897]
* DTO10_04375: 50S ribosomal protein L27 [K02899]
* DTO10_20325: 50S ribosomal protein L28 [K02902]
* DTO10_12400: 50S ribosomal protein L29 [K02904]
* DTO10_12450: 50S ribosomal protein L30 [K02907]
* DTO10_10845: 50S ribosomal protein L31 [K02909]
* DTO10_17945: type
* rpmF (DTO10_20005): 50S ribosomal protein L32 [K02911]
* rpmG (DTO10_03280): 50S ribosomal protein L33 [K02913]
* rpmG (DTO10_08990): 50S ribosomal protein L33 [K02913]
* rpmG (DTO10_12280): 50S ribosomal protein L33 [K02913]
* DTO10_11715: 50S ribosomal protein L34 [K02914]
* DTO10_04940: 50S ribosomal protein L35 [K02916]
* DTO10_12475: 50S ribosomal protein L36 [K02919]

This pathway is Ribosome - Peribacillus butanolivorans.
KEGG pathway pbut03010
Class: Genetic Information Processing > Translation
